Fhl1
Organism: Rattus norvegicus (translated from human by orthology)
Identifier: A0A8I6A745

Regulation collected from pathway and interaction resources:
- Ring1 (E3 ubiquitin-protein ligase RING1) activates Fhl1 [Cui2007, HPRD, Lit-BM-17, NetPath, SIGNOR, SPIKE, Wang; PMID 15710417, 14999091]
- A0A8I6AJT7 inhibits Fhl1 [SIGNOR; PMID 17509614]
- A6JHH9 acts on Fhl1 [SPIKE; PMID 18073142]
- Src (Proto-oncogene tyrosine-protein kinase Src) activates Fhl1 [PhosphoSite, REACH, SIGNOR, Sparser; PMID 29434030]
- Signalling regulators without a cited paper, each inhibits Fhl1: Cfhr2 [KEGG]
- Signalling regulators without a cited paper, each activates Fhl1: Tgfbr2 [Wang]
- A0A0G2JSI8 regulates transcription of Fhl1 [HTRIdb; PMID 20610535]
- A6JHH9 induces transcription of Fhl1 [ExTRI, NTNU.Curated, TRRUST, DoRothEA confidence D; PMID 18073142]
- E2f4 regulates transcription of Fhl1 [HTRIdb; PMID 17531812]
- Hoxd13 induces transcription of Fhl1 [ExTRI, GEREDB, TRRUST, DoRothEA confidence D; PMID 18758158]
- Transcription factors without a cited paper, each regulates transcription of Fhl1: A6HC66 [TFe, DoRothEA confidence A]
- Binding partners, no direction known: Akap12 [HINT, IntAct, Lit-BM-17; PMID 35271311, 21900206, 23414517]; Fhl2 [HPRD, SPIKE; PMID 12432079, 16713569]; Hivep3 [Cui2007, HPRD, Lit-BM-17, Wang; PMID 14999091]; Mybpc1 [HINT, HPRD, Lit-BM-17; PMID 16407297, 23414517]; Prnp [HINT, Lit-BM-17, SPIKE; PMID 18482256, 28671123]